Clusters of the STRING functional association network
Organism: Bos taurus

Mixed, incl. Chromogranin A/B/C, and Protein localization to secretory granule: CPB1, ANXA4, CPB2, PCSK2, VGF, CHGB, PAM, CPE, SCG2, PCSK7, PCSK1N, SCG5, C17H4orf33, C5H22orf46, CPM, SCG3, CHGA
Mixed, incl. Chromogranin A/B/C, and Protein localization to secretory granule: CPB1, CPB2, PCSK2, VGF, CHGB, CPE, SCG2, PCSK1N, SCG5, CPM, SCG3, CHGA
Chromogranin A/B/C, and Protein localization to secretory granule: CHGB, SCG2, PCSK1N, SCG3, CHGA
Antimicrobial, and Defense response to fungus: LOC617219, PGLYRP1, CD177, CAMP, LYZ2, EBD, CATHL5, BPI, LCN2, LYZ3, LYSB, LOC785803, S100A12, CATHL2, CATHL1, LYZ, ITLN2-2, NGP, CATHL4, E1BL84_BOVIN, G8JKZ9_BOVIN, DEFB, LAP, E1BHH4_BOVIN, LOC112446693, LOC505658, ELANE, DEFB10, PRTN3, LOC783012, LOC538679, AZU1, TAP, CATHL6, DEFB1, LOC789175, DEFB132, LOC783267, SLPI, RNASE12, LOC781146, DEFB4A, S100A9, ENSBTAP00000068768, ENSBTAP00000069791, MPO, DEFB13, ENSBTAP00000070718, SLC22A17, S100A8
Bacteriolytic enzyme, and Antimicrobial peptides: LOC617219, CD177, LYZ2, BPI, LCN2, LYZ3, LYSB, LOC785803, S100A12, LYZ, ITLN2-2, LOC112446693, LOC505658, ELANE, PRTN3, LOC538679, AZU1, LOC783267, SLPI, RNASE12, LOC781146, S100A9, MPO, SLC22A17, S100A8
Mixed, incl. Bacteriolytic enzyme, and Neutrophil aggregation: LOC617219, CD177, LYZ2, BPI, LCN2, LYZ3, LOC785803, S100A12, LYZ, LOC112446693, LOC505658, ELANE, PRTN3, AZU1, SLPI, LOC781146, S100A9, MPO, SLC22A17, S100A8
Mixed, incl. Bacteriolytic enzyme, and Neutrophil aggregation: LOC617219, BPI, LOC785803, S100A12, LYZ, LOC112446693, LOC505658, AZU1, S100A9, MPO, S100A8
Mixed, incl. Events associated with phagocytolytic activity of PMN cells, and Azurophil granule membrane: BPI, LOC785803, LOC505658, AZU1, MPO
Mixed, incl. Mitochondrial RNA catabolic process, and Pyrimidine nucleotide binding: MTPAP, GRSF1, PDE12, LRPPRC, DHX30, SLIRP
Mixed, incl. Common Pathway of Fibrin Clot Formation, and Enterobactin binding: CD177, LCN2, ELANE, PRTN3, SLPI, SLC22A17
Cathelicidin-like, and Beta/alpha-defensin, C-terminal: PGLYRP1, CAMP, EBD, CATHL5, CATHL2, CATHL1, NGP, CATHL4, E1BL84_BOVIN, G8JKZ9_BOVIN, DEFB, LAP, E1BHH4_BOVIN, DEFB10, LOC783012, TAP, CATHL6, DEFB1, LOC789175, DEFB132, DEFB4A, ENSBTAP00000068768, ENSBTAP00000069791, DEFB13, ENSBTAP00000070718
Cathelicidin-like, and Beta/alpha-defensin, C-terminal: PGLYRP1, CAMP, CATHL5, CATHL2, CATHL1, NGP, CATHL4, LAP, DEFB10, CATHL6, DEFB4A, DEFB13
Cathelicidin, and Secreted phosphoprotein 24 (Spp-24) cystatin-like domain: CAMP, CATHL2, CATHL1, CATHL4, CATHL6
Beta/alpha-defensin, C-terminal, and Beta defensin type: EBD, TAP, DEFB1, LOC789175, ENSBTAP00000068768
Krueppel associated box, and TonB box, conserved site: F1ME68_BOVIN, G5E645_BOVIN, MGC134150, ENSBTAP00000058155, ENSBTAP00000060554, ENSBTAP00000061290, ENSBTAP00000061362, LOC112441500, ENSBTAP00000062849, ENSBTAP00000064084, ENSBTAP00000064225, LOC100299025, ENSBTAP00000065851, ENSBTAP00000066001, ENSBTAP00000066772, ENSBTAP00000067050, ENSBTAP00000067861, ENSBTAP00000067934, SP4, ENSBTAP00000069183, ENSBTAP00000069990, ENSBTAP00000070779, ENSBTAP00000073169, LOC616720, ENSBTAP00000073716, ZNF235
Krueppel associated box: F1ME68_BOVIN, ENSBTAP00000058155, ENSBTAP00000060554, ENSBTAP00000061290, LOC112441500, ENSBTAP00000062849, ENSBTAP00000064225, LOC100299025, ENSBTAP00000065851, ENSBTAP00000066772, ENSBTAP00000067934, ENSBTAP00000069183, ENSBTAP00000069990, ENSBTAP00000070779, LOC616720, ENSBTAP00000073716
TonB box, conserved site, and Krueppel associated box: F1ME68_BOVIN, ENSBTAP00000058155, ENSBTAP00000061290, LOC112441500, ENSBTAP00000062849, ENSBTAP00000065851, ENSBTAP00000066772, ENSBTAP00000067934, ENSBTAP00000070779, LOC616720, ENSBTAP00000073716
TonB box, conserved site, and KRAB domain superfamily: ENSBTAP00000058155, ENSBTAP00000061290, LOC112441500, ENSBTAP00000066772, ENSBTAP00000067934, LOC616720
Krueppel associated box: F1ME68_BOVIN, ENSBTAP00000062849, ENSBTAP00000065851, ENSBTAP00000070779, ENSBTAP00000073716
Transcription factor Sp4-like, and KRAB domain superfamily: G5E645_BOVIN, MGC134150, ENSBTAP00000061362, ENSBTAP00000064084, ENSBTAP00000066001, ENSBTAP00000067050, ENSBTAP00000067861, SP4, ENSBTAP00000073169, ZNF235
Inhibitory MHC class I receptor activity, and KRAB domain superfamily: G5E645_BOVIN, MGC134150, ENSBTAP00000067050, ENSBTAP00000067861, ENSBTAP00000073169
Mixed, incl. Calcineurin-mediated signaling, and Regulation of release of sequestered calcium ion into cytosol by sarcoplasmic reticulum: NFATC1, CALB2, MARCKS, MYO5C, NFATC3, GATA4, JPH3, NOS2, JPH4, CAMKK1, CAMK1, JPH1, WDR92, CASQ2, CALML5, CALM3, RYR2, SDF4, CALB1, ASPH, CAMK1G, S100G, NFATC2, PVALB, PPP3CC, CASQ1, RASD1, CALML4, NFATC4, NOS1AP, TRDN, CALM, LOC526524, PPP3R1, RYR1, CALM2, ENSBTAP00000060663, CAMK2B, FKBP1B, JPH2, NOS3, PPP3CB, LOC112445968, RCAN1, NOS1, CAMK4, ENSBTAP00000068494, PPP3CA, TESC, CAMK2A, KY, CALM-2
Mixed, incl. Calcineurin-mediated signaling, and Calmodulin-dependent protein kinase activity: NFATC1, CALB2, MARCKS, MYO5C, NFATC3, GATA4, NOS2, CAMKK1, CAMK1, WDR92, CALML5, CALM3, RYR2, SDF4, CALB1, CAMK1G, S100G, NFATC2, PVALB, PPP3CC, RASD1, CALML4, NFATC4, NOS1AP, CALM, LOC526524, PPP3R1, CAMK2B, NOS3, PPP3CB, LOC112445968, RCAN1, NOS1, CAMK4, ENSBTAP00000068494, PPP3CA, TESC, CAMK2A, CALM-2
Mixed, incl. Calmodulin-dependent protein kinase activity, and Tetrahydrobiopterin binding: CALB2, MARCKS, MYO5C, NOS2, CAMKK1, CAMK1, CALML5, CALM3, RYR2, SDF4, CALB1, CAMK1G, S100G, PVALB, CALML4, CALM, CAMK2B, NOS3, CAMK4, CAMK2A, CALM-2
Mixed, incl. Calmodulin-dependent protein kinase activity, and Tetrahydrobiopterin binding: MARCKS, MYO5C, NOS2, CAMKK1, CAMK1, CALML5, CALM3, RYR2, CAMK1G, CALML4, CALM, CAMK2B, NOS3, CAMK4, CAMK2A, CALM-2
Mixed, incl. Tetrahydrobiopterin binding, and CaMK IV-mediated phosphorylation of CREB: NOS2, CAMKK1, CALML5, CALM3, RYR2, CALML4, CAMK2B, NOS3, CAMK4, CAMK2A, CALM-2
Calcium- and calmodulin-dependent protein kinase complex, and RyR domain: CALML5, RYR2, CAMK2B, CAMK2A, CALM-2
Calcium ion binding involved in regulation of cytosolic calcium ion concentration, and Parvalbumin: CALB2, SDF4, CALB1, S100G, PVALB
Mitochondrial transcription, and Mitochondrial DNA replication: TFB2M, MTERF3, TWNK, POLG, MTERF2, SSBP1, POLRMT, MPV17, TEFM, POLG2, TFAM, MTERF1, TOP1MT, MGME1, RNASEH1
Calcineurin-mediated signaling, and Transcription factor GATA-4/5/6: NFATC1, NFATC3, GATA4, WDR92, NFATC2, PPP3CC, NFATC4, LOC526524, PPP3R1, PPP3CB, LOC112445968, RCAN1, ENSBTAP00000068494, PPP3CA, TESC
Calcineurin-mediated signaling: NFATC1, NFATC3, GATA4, NFATC2, PPP3CC, NFATC4, PPP3R1, PPP3CB, RCAN1, PPP3CA
CLEC7A (Dectin-1) induces NFAT activation: NFATC1, NFATC3, PPP3R1, PPP3CB, PPP3CA
Mitochondrial DNA replication: TWNK, POLG, MPV17, POLG2, MGME1
Mixed, incl. Junctophilin, and Calsequestrin: JPH3, JPH4, JPH1, CASQ2, ASPH, CASQ1, TRDN, RYR1, CALM2, ENSBTAP00000060663, FKBP1B, JPH2
Calsequestrin, and Aspartyl beta-hydroxylase/Triadin domain: CASQ2, ASPH, CASQ1, TRDN, JPH2
Mixed, incl. TRP channels, and Store-operated calcium entry: TRPV4, PRKCA, TRPV5, TRPA1, TRPC1, ORAI3, TRPV2, PRKCH, ORAI1, ATXN3, TRPM4, TRPM3, CACNA1G, TRPC5, TRPC2, ORAI2, PRKCG, SARAF, TRPM8, KCNN3, TRPV1, PRKCB, ATXN2, TRPV6, TRPM7, MRVI1, TRPM6, STIM2, ITPR3, ITPR1, TRPM3-2, TRPV3, CRACR2A, TRPM6-2, ANK1, TRPC4, TRPM2, ITPR2, CACNA1H, TRPC3, CACNA1I, STIM1
TRP channels, and Store-operated calcium entry: TRPA1, TRPC1, ORAI3, TRPV2, ORAI1, TRPM4, TRPM3, CACNA1G, TRPC5, TRPC2, ORAI2, SARAF, TRPM8, TRPV1, TRPV6, TRPM7, TRPM6, STIM2, TRPM3-2, TRPV3, CRACR2A, TRPM6-2, ANK1, TRPC4, TRPM2, CACNA1H, CACNA1I, STIM1
Mixed, incl. TRPM, SLOG domain, and Transient receptor potential cation channel subfamily V: TRPA1, TRPM4, TRPM3, TRPC2, TRPM8, TRPV1, TRPV6, TRPM6, TRPM3-2, TRPV3, TRPM6-2, ANK1
Mixed, incl. Temperature-gated ion channel activity, and TRPM, SLOG domain: TRPA1, TRPM3, TRPM8, TRPV1, TRPM6, TRPV3, ANK1
Store-operated calcium entry, and Voltage-dependent calcium channel, T-type, alpha-1 subunit: TRPC1, ORAI3, ORAI1, CACNA1G, TRPC5, ORAI2, SARAF, STIM2, CRACR2A, TRPC4, CACNA1H, CACNA1I, STIM1
